Organism: Hafnia alvei FB1. Proteins placed by automatic annotation (unreviewed entries).

Sub-pathway: 4-methyl-5-(2-phosphoethyl)-thiazole from 5-(2-hydroxyethyl)-4-methylthiazole
Step 1 of 1: hydroxyethylthiazole kinase (EC 2.7.1.50). Genes: thiM (AT03_16260, A0A097R4Y5)
  5-(2-hydroxyethyl)-4-methylthiazole + ATP = 4-methyl-5-(2-phosphooxyethyl)-thiazole + ADP + H(+) [RHEA:24212]

Sub-pathway: thiamine phosphate from 4-amino-2-methyl-5-diphosphomethylpyrimidine and 4-methyl-5-(2-phosphoethyl)-thiazole
Step 1 of 1: thiamine phosphate synthase (EC 2.5.1.3). Genes: thiE (AT03_02275, A0A097QY13)
  4-methyl-5-(2-phosphooxyethyl)-thiazole + 4-amino-2-methyl-5-(diphosphooxymethyl)pyrimidine + H(+) = thiamine phosphate + diphosphate [RHEA:22328]
  2-(2-carboxy-4-methylthiazol-5-yl)ethyl phosphate + 4-amino-2-methyl-5-(diphosphooxymethyl)pyrimidine + 2 H(+) = thiamine phosphate + CO2 + diphosphate [RHEA:47848]
  2-[(2R,5Z)-2-carboxy-4-methylthiazol-5(2H)-ylidene]ethyl phosphate + 4-amino-2-methyl-5-(diphosphooxymethyl)pyrimidine + 2 H(+) = thiamine phosphate + CO2 + diphosphate [RHEA:47844]

Sub-pathway: thiamine phosphate from thiamine
Step 1 of 1: thiamine kinase (EC 2.7.1.89). Genes: thiK (AT03_10190, A0A097R1W2)
  thiamine + ATP = thiamine phosphate + ADP + H(+) [RHEA:12012]

Sub-pathway: thiamine diphosphate from thiamine phosphate
Step 1 of 1: thiamine-phosphate kinase (EC 2.7.4.16). Genes: thiL (AT03_16705, A0A097R566)
  thiamine phosphate + ATP = thiamine diphosphate + ADP [RHEA:15913]

Not placed at a step:
Member: tRNA uracil 4-sulfurtransferase (EC 2.8.1.4). Genes: thiI (AT03_16670, A0A097R568)
  [ThiI sulfur-carrier protein]-S-sulfanyl-L-cysteine + a uridine in tRNA + 2 reduced [2Fe-2S]-[ferredoxin] + ATP + H(+) = [ThiI sulfur-carrier protein]-L-cysteine + a 4-thiouridine in tRNA + 2 oxidized [2Fe-2S]-[ferredoxin] + AMP + diphosphate [RHEA:24176]
  [ThiS sulfur-carrier protein]-C-terminal Gly-Gly-AMP + S-sulfanyl-L-cysteinyl-[cysteine desulfurase] + AH2 = [ThiS sulfur-carrier protein]-C-terminal-Gly-aminoethanethioate + L-cysteinyl-[cysteine desulfurase] + A + AMP + 2 H(+) [RHEA:43340]
Member: phosphomethylpyrimidine synthase (EC 4.1.99.17). Genes: thiC (AT03_02280, A0A097QXW7)
  5-amino-1-(5-phospho-beta-D-ribosyl)imidazole + S-adenosyl-L-methionine = 4-amino-2-methyl-5-(phosphooxymethyl)pyrimidine + CO + 5'-deoxyadenosine + formate + L-methionine + 3 H(+) [RHEA:24840]
Member: thiazole synthase (EC 2.8.1.10). Genes: thiG (AT03_02260, A0A097QXX3)
  [ThiS sulfur-carrier protein]-C-terminal-Gly-aminoethanethioate + 2-iminoacetate + 1-deoxy-D-xylulose 5-phosphate = [ThiS sulfur-carrier protein]-C-terminal Gly-Gly + 2-[(2R,5Z)-2-carboxy-4-methylthiazol-5(2H)-ylidene]ethyl phosphate + 2 H2O + H(+) [RHEA:26297]
Other members. Genes: AT03_16255 (A0A097R4X6)

Pathway: thiamine diphosphate biosynthesis (cofactor biosynthesis) in Hafnia alvei FB1.
